Organism: Paenibacillus zeisoli. Proteins placed by automatic annotation (unreviewed entries).

Other members. Genes: efp (EJP77_04120, A0A3S1D3H3)

Pathway: polypeptide chain elongation (protein biosynthesis) in Paenibacillus zeisoli.
